Organism: Musa acuminata
Source: MapMan bin assignment (PLAZA 5.0)

Genes assigned to this bin (2):
- Ma11_g00420
- Ma11_g21230

MapMan bin: Protein homeostasis > ubiquitin-proteasome system > ubiquitin-fold protein conjugation > UFM conjugation > UFM-conjugation E2 protein
Identifier: 19.2.2.6.3
Parent bin: Protein homeostasis > ubiquitin-proteasome system > ubiquitin-fold protein conjugation > UFM conjugation
